# Valine, leucine and isoleucine biosynthesis - Chryseobacterium indoltheticum
KEGG pathway cil00290
Organism: Chryseobacterium indoltheticum (Prokaryotes > Bacteria > Bacteroidota > Chryseobacterium)
Derived from the reference map by orthology, which does not show that the pathway is active here.
Class: Metabolism > Amino acid metabolism

Reactions
* 3-Methyl-2-oxobutanoic acid => L-Valine. L-Valine + 2-Oxoglutarate <=> 3-Methyl-2-oxobutanoic acid + L-Glutamate (R01214, EC 2.6.1.42). Catalysed by branched-chain amino acid aminotransferase: EG358_12750.
* (S)-3-Methyl-2-oxopentanoic acid => L-Isoleucine. L-Isoleucine + 2-Oxoglutarate <=> (S)-3-Methyl-2-oxopentanoic acid + L-Glutamate (R02199, EC 2.6.1.42). Catalysed by branched-chain amino acid aminotransferase: EG358_12750.
* L-Leucine <=> 4-Methyl-2-oxopentanoate. L-Leucine + 2-Oxoglutarate <=> 4-Methyl-2-oxopentanoate + L-Glutamate (R01090, EC 2.6.1.42). Catalysed by branched-chain amino acid aminotransferase: EG358_12750.
